Organism: Chenopodium quinoa
Source: MapMan bin assignment (MapMan store resource 546)

Genes assigned to this bin (1):
- aur62022914-ra

MapMan bin: Multi-process regulation > retrograde signalling > transcription factor (ABI4)
Identifier: 27.15.5
Parent bin: Multi-process regulation > retrograde signalling
